Cell cycle organisation > mitosis and meiosis > sister chromatid separation > cohesin dissociation > centromeric cohesion protection factor (SGO)
Oropetium thomaeum, MapMan bin assignment (PLAZA 5.0)

Identifier: 13.3.4.4.2
Parent bin: Cell cycle organisation > mitosis and meiosis > sister chromatid separation > cohesin dissociation

Genes assigned to this bin (2):
- Ot_Chr1_g19961
- Ot_Chr7_g04779
